Peptidoglycan biosynthesis in Methanobacterium paludis
Subsystem of KBase model GCF_000214725.1, a genome-scale metabolic model of Methanobacterium paludis. It holds 6 reactions and 4 genes.
The model file names no subsystems; reactions are grouped by the subsystem or pathway that their identifiers have in BiGG, VMH, KEGG or MetaCyc, so a group may be only a fragment of its pathway.

reaction | equation | compartment | EC | gene rule | PMID
rxn03407_c0: Undecaprenyl-diphospho-N-acetylmuramoyl-(N-acetylglucosamine)-L-alanyl-gamma-D-glutamyl-L-lysyl-D-alanyl-D-alanine:ammonia ligase (ADP-forming) | ATP + NH3 + Undecaprenyl-diphospho-N-acetylmuramoyl-(N-acetylglucosamine)-L-alanyl-gamma-D-glutamyl-L-lysyl-D-alanyl-D-alanine → ADP + Phosphate + H+ + Undecaprenyl-diphospho-N-acetylmuramoyl-(N-acetylglucosamine)-L-alanyl-D-isoglutaminyl-L-lysyl-D-alanyl-D-alanine | cytosol | 6.3.5.- | glnA | -
rxn03901_c0: Undecaprenyl-diphosphate phosphohydrolase | H2O + Bactoprenyl diphosphate → Phosphate + 2 H+ + Undecaprenylphosphate | cytosol | 3.6.1.27 | MSWAN_RS04225 and uppP | -
rxn03903_c0: UDPMurAc(oyl-L-Ala-D-gamma-Glu-L-Lys-D-Ala-D-Ala):undecaprenyl-phosphate phospho-N-acetylmuramoyl-pentapeptide-transferase | Undecaprenylphosphate + UDPMurAc(oyl-L-Ala-D-gamma-Glu-L-Lys-D-Ala-D-Ala) ⇌ UMP + MurAc(oyl-L-Ala-D-gamma-Glu-L-Lys-D-Ala-D-Ala)-diphospho- undecaprenol | cytosol | 2.7.8.13 | mraY | -
rxn03904_c0: UDP-N-acetylmuramoyl-L-alanyl-gamma-D-glutamyl-meso-2,6-diaminopimeloyl-D-alanyl-D-alanine:undecaprenyl-phosphate phospho-N-acetylmuramoyl-pentapeptide-transferase | Undecaprenylphosphate + UDP-N-acetylmuramoyl-L-alanyl-D-glutamyl-6-carboxy-L-lysyl-D-alanyl- D-alanine ⇌ UMP + Undecaprenyl-diphospho-N-acetylmuramoyl-L-alanyl-D-glutamyl-meso-2-6-diaminopimeloyl-D-alanyl-D-alanine | cytosol | 2.7.8.13 | mraY | -
rxn03408_c0: UDP-N-acetyl-D-glucosamine:undecaprenyl-diphospho-N-acetylmuramoyl-L-alanyl-gamma-D-glutamyl-meso-2,6-diaminopimeloyl-D-alanyl-D-alanine 4-beta-N-acetylglucosaminlytransferase | UDP-N-acetylglucosamine + Undecaprenyl-diphospho-N-acetylmuramoyl-L-alanyl-D-glutamyl-meso-2-6-diaminopimeloyl-D-alanyl-D-alanine → UDP + Undecaprenyl-diphospho-N-acetylmuramoyl--N-acetylglucosamine-L-ala-D-glu-meso-2-6-diaminopimeloyl-D-ala-D-ala | cytosol | 2.4.1.227 | - | -
rxn03409_c0: Undecaprenyl-diphospho-N-acetylmuramoyl-(N-acetylglucosamine)- | ATP + NH3 + Undecaprenyl-diphospho-N-acetylmuramoyl--N-acetylglucosamine-L-ala-D-glu-meso-2-6-diaminopimeloyl-D-ala-D-ala → ADP + Phosphate + H+ + Undecaprenyl-diphospho-N-acetylmuramoyl-(N-acetylglucosamine)-L-alanyl-D-glutaminyl-meso-2,6-diaminopimeloyl-D-alanyl-D-alanine | cytosol | 6.3.1.2 | glnA | -

Genes: mraY, glnA, MSWAN_RS04225, uppP